UMP biosynthesis via salvage pathway in Williopsis jadinii

Class: Pyrimidine metabolism. Proteins placed by automatic annotation (unreviewed entries).

Sub-pathway: UMP from uridine
Step 1 of 1: uridine/cytidine kinase (EC 2.7.1.48). Genes: CYBJADRAFT_178781 (A0A1E4RUT3)
  uridine + ATP = UMP + ADP + H(+) [RHEA:16825]
  cytidine + ATP = CMP + ADP + H(+) [RHEA:24674]
